Organism: Richelia intracellularis HH01. Proteins placed by automatic annotation (unreviewed entries).

Sub-pathway: (S)-dihydroorotate from bicarbonate
Step 1 of 3: carbamoyl-phosphate synthase (glutamine-hydrolyzing) (EC 6.3.5.5); glutaminase (EC 3.5.1.2). Genes: carA (RINTHH_10910, M1X5D7)
  hydrogencarbonate + L-glutamine + 2 ATP + H2O = carbamoyl phosphate + L-glutamate + 2 ADP + phosphate + 2 H(+) [RHEA:18633]
  L-glutamine + H2O = L-glutamate + NH4(+) [RHEA:15889]
Step 1 of 3: carbamoyl-phosphate synthase (glutamine-hydrolyzing) (EC 6.3.5.5); carbamoyl-phosphate synthase (ammonia) (EC 6.3.4.16). Genes: carB (RINTHH_3320, M1WXS3)
  hydrogencarbonate + L-glutamine + 2 ATP + H2O = carbamoyl phosphate + L-glutamate + 2 ADP + phosphate + 2 H(+) [RHEA:18633]
  hydrogencarbonate + NH4(+) + 2 ATP = carbamoyl phosphate + 2 ADP + phosphate + 2 H(+) [RHEA:18029]
Step 2 of 3: aspartate carbamoyltransferase (EC 2.1.3.2). Genes: pyrB (RINTHH_12120, M1WZ84)
  carbamoyl phosphate + L-aspartate = N-carbamoyl-L-aspartate + phosphate + H(+) [RHEA:20013]

Sub-pathway: orotate from (S)-dihydroorotate (quinone route)
Step 1 of 1: dihydroorotate dehydrogenase (quinone) (EC 1.3.5.2). Genes: pyrD (RINTHH_13790, M1WSL9)
  (S)-dihydroorotate + a quinone = orotate + a quinol [RHEA:30187]

Sub-pathway: UMP from orotate
Step 1 of 2: orotate phosphoribosyltransferase (EC 2.4.2.10). Genes: pyrE (RINTHH_11180, M1X044)
  orotidine 5'-phosphate + diphosphate = orotate + 5-phospho-alpha-D-ribose 1-diphosphate [RHEA:10380]
Step 2 of 2: orotidine-5'-phosphate decarboxylase (EC 4.1.1.23). Genes: pyrF (RINTHH_19100, M1X371)
  orotidine 5'-phosphate + H(+) = UMP + CO2 [RHEA:11596]

Pathway: UMP biosynthesis via de novo pathway (pyrimidine metabolism) in Richelia intracellularis HH01.
